One subsystem of AGORA2 Dysgonomonas gadei ATCC BAA 286, a genome-scale metabolic model of Dysgonomonas gadei ATCC BAA 286, version 2.01: 13 reactions and 13 genes.

- 5-hydroxy-L-tryptophan + H+ → CO2 + Serotonin in the cytosol. 5-Hydroxy-L-Tryptophan Decarboxy-Lyase (EC 4.1.1.28), encoded by g.3127.peg.3991.
- 5-hydroxykynurenine + H+ → 5-Hydroxykynurenamine + CO2 in the cytosol. 5-Hydroxykynurenamine Decarboxy-Lyase (EC 4.1.1.28), encoded by g.3127.peg.3991.
- chorismate + L-glutamine → anthranilate + L-glutamate + H+ + Pyruvate in the cytosol. anthranilate synthase (EC 4.1.3.27), encoded by 742766.3.3677_1.peg or 742766.3.3678_2.peg.
- anthranilate + 5-Phospho-alpha-D-ribose 1-diphosphate → Diphosphate + N-(5-Phospho-D-ribosyl)anthranilate in the cytosol. anthranilate phosphoribosyltransferase (EC 2.4.2.18), encoded by 742766.3.3680_5.peg.
- N-(5-Phospho-D-ribosyl)anthranilate ⇌ 1-(2-Carboxyphenylamino)-1-deoxy-D-ribulose 5-phosphate in the cytosol. phosphoribosylanthranilate isomerase (EC 5.3.1.24), encoded by 742766.3.3685_6.peg.
- 1-(2-Carboxyphenylamino)-1-deoxy-D-ribulose 5-phosphate + H+ → C-(3-Indolyl)-glycerol 3-phosphate + CO2 + H2O in the cytosol. indole-3-glycerol-phosphate synthase (EC 4.1.1.48), encoded by 742766.3.3684_9.peg.
- C-(3-Indolyl)-glycerol 3-phosphate + L-serine → Glyceraldehyde 3-phosphate + H2O + L-tryptophan in the cytosol. tryptophan synthase (indoleglycerol phosphate) (EC 4.2.1.20), encoded by 742766.3.3676_11.peg or 742766.3.3686_10.peg.
- H+ + L-tryptophan → CO2 + Tryptamine in the cytosol. L-Tryptophan Decarboxy-Lyase (EC 4.1.1.28), encoded by g.3127.peg.3991.
- H2O + L-tryptophan ⇌ Indole + Ammonium + Pyruvate in the cytosol. Tryptophanase (L-tryptophan) (EC 4.1.99.1), no gene assigned.
- Indole + L-serine → H2O + L-tryptophan in the cytosol. tryptophan synthase (indole) (EC 4.2.1.122, 4.2.1.20), encoded by 742766.3.peg.3676 or 742766.3.peg.3686.
- 2-Oxoglutarate + L-tryptophan ⇌ L-glutamate + Indolepyruvate in the cytosol. tryptophan transaminase (EC 2.6.1.27), encoded by 742766.3.peg.1023.
- C-(3-Indolyl)-glycerol 3-phosphate → Glyceraldehyde 3-phosphate + Indole in the cytosol. tryptophan synthase (indoleglycerol phosphate) (EC 4.1.2.8, 4.2.1.20), encoded by 742766.3.peg.3676 or 742766.3.peg.3686.
- chorismate + Ammonium → anthranilate + H2O + H+ + Pyruvate in the cytosol. anthranilate synthase 2 (EC 4.1.3.27), encoded by 742766.3.peg.3677 or 742766.3.peg.3678.

Genes: g.3127.peg.3991, 742766.3.3680_5.peg, 742766.3.3677_1.peg, 742766.3.3678_2.peg, 742766.3.peg.3677, 742766.3.peg.3678, 742766.3.3684_9.peg, 742766.3.3685_6.peg, 742766.3.3676_11.peg, 742766.3.3686_10.peg, 742766.3.peg.3676, 742766.3.peg.3686, 742766.3.peg.1023

Subsystem: Tryptophan metabolism